Organism: Aliidiomarina halalkaliphila. Proteins placed by automatic annotation (unreviewed entries).

Sub-pathway: L-tryptophan from chorismate
Step 1 of 5: anthranilate synthase (EC 4.1.3.27). Genes: FM042_04265 (A0A552X4Y3)
  chorismate + L-glutamine = anthranilate + pyruvate + L-glutamate + H(+) [RHEA:21732]
Step 2 of 5: anthranilate phosphoribosyltransferase (EC 2.4.2.18). Genes: trpD (FM042_04275, A0A552X4Y2)
  N-(5-phospho-beta-D-ribosyl)anthranilate + diphosphate = 5-phospho-alpha-D-ribose 1-diphosphate + anthranilate [RHEA:11768]
Step 4 of 5: indole-3-glycerol-phosphate synthase (EC 4.1.1.48); phosphoribosylanthranilate isomerase (EC 5.3.1.24). Genes: trpCF (FM042_04280, A0A552X4X5)
  1-(2-carboxyphenylamino)-1-deoxy-D-ribulose 5-phosphate + H(+) = (1S,2R)-1-C-(indol-3-yl)glycerol 3-phosphate + CO2 + H2O [RHEA:23476]
  N-(5-phospho-beta-D-ribosyl)anthranilate = 1-(2-carboxyphenylamino)-1-deoxy-D-ribulose 5-phosphate [RHEA:21540]
Step 5 of 5: tryptophan synthase (EC 4.2.1.20). Genes: trpA (FM042_04290, A0A552X4X4), trpB (FM042_04285, A0A552X528)
  (1S,2R)-1-C-(indol-3-yl)glycerol 3-phosphate + L-serine = D-glyceraldehyde 3-phosphate + L-tryptophan + H2O [RHEA:10532]

Pathway: L-tryptophan biosynthesis (amino-acid biosynthesis) in Aliidiomarina halalkaliphila.
